# Arginine and proline metabolism - Staphylococcus edaphicus
KEGG pathway seda00330
Organism: Staphylococcus edaphicus (Prokaryotes > Bacteria > Bacilli > Staphylococcus)
Derived from the reference map by orthology, which does not show that the pathway is active here.
Class: Metabolism > Amino acid metabolism

## Proline metabolism (module M00972, complete in this genome)
1) L-Ornithine <=> L-Glutamate 5-semialdehyde. L-Ornithine + 2-Oxoglutarate <=> L-Glutamate 5-semialdehyde + L-Glutamate (R00667, EC 2.6.1.13). Catalysed by ornithine--oxo-acid transaminase: rocD (MNY58_01255), MNY58_09725.
2) L-Glutamate 5-semialdehyde <=> (S)-1-Pyrroline-5-carboxylate. L-Glutamate 5-semialdehyde <=> (S)-1-Pyrroline-5-carboxylate + H2O (R03314). Non-enzymatic.
3) (S)-1-Pyrroline-5-carboxylate <=> L-Proline. L-Proline + NAD+ <=> (S)-1-Pyrroline-5-carboxylate + NADH + H+ (R01248, EC 1.5.1.2). Catalysed by pyrroline-5-carboxylate reductase: proC (MNY58_07030). Alternatively: L-Proline + NADP+ <=> (S)-1-Pyrroline-5-carboxylate + NADPH + H+ (R01251, EC 1.5.1.2). Catalysed by pyrroline-5-carboxylate reductase: proC.
4) L-Proline => (S)-1-Pyrroline-5-carboxylate. L-Proline + Quinone <=> (S)-1-Pyrroline-5-carboxylate + Hydroquinone (R01253, EC 1.5.5.2). Catalysed by proline dehydrogenase: MNY58_05765.

## Further reactions
- Agmatine => Putrescine. Agmatine + H2O <=> Putrescine + Urea (R01157, EC 3.5.3.11). Catalysed by agmatinase: MNY58_11690.
- N4-Acetylaminobutanal => 4-Acetamidobutanoate. N4-Acetylaminobutanal + NAD+ + H2O <=> 4-Acetamidobutanoate + NADH + H+ (R05050, EC 1.2.1.3). Catalysed by aldehyde dehydrogenase (NAD+): MNY58_04085.
- L-Glutamate 5-semialdehyde => L-Glutamate. L-Glutamate 5-semialdehyde + NADP+ + H2O <=> L-Glutamate + NADPH + H+ (R13148, EC 1.2.1.88). Catalysed by 1-pyrroline-5-carboxylate dehydrogenase: pruA (MNY58_01755).
- L-Arginine => L-Ornithine. L-Arginine + H2O <=> L-Ornithine + Urea (R00551, EC 3.5.3.1). Catalysed by arginase: rocF (MNY58_03875).
- N(omega)-Hydroxyarginine => Nitric oxide. 2 N(omega)-Hydroxyarginine + Reduced flavodoxin + 2 Oxygen <=> 2 L-Citrulline + 2 Nitric oxide + Oxidized flavodoxin + 2 H2O (R11713, EC 1.14.14.47). Catalysed by nitric-oxide synthase, bacterial: MNY58_04660.
- L-Arginine => N(omega)-Hydroxyarginine. 2 L-Arginine + 2 Reduced flavodoxin + 2 Oxygen <=> 2 N(omega)-Hydroxyarginine + 2 Oxidized flavodoxin + 2 H2O (R11712, EC 1.14.14.47). Catalysed by nitric-oxide synthase, bacterial: MNY58_04660.
- 4-Aminobutyraldehyde => 4-Aminobutanoate. 4-Aminobutyraldehyde + NADP+ + H2O <=> 4-Aminobutanoate + NADPH + H+ (R01986, EC 1.2.1.3). Catalysed by aldehyde dehydrogenase (NAD+): MNY58_04085.
- 4-Aminobutyraldehyde => 4-Aminobutanoate. 4-Aminobutyraldehyde + NAD+ + H2O <=> 4-Aminobutanoate + NADH + H+ (R02549, EC 1.2.1.3). Catalysed by aldehyde dehydrogenase (NAD+): MNY58_04085.
- Putrescine => N-Acetylputrescine. Acetyl-CoA + Putrescine <=> CoA + N-Acetylputrescine (R01154, EC 2.3.1.57). Catalysed by diamine N-acetyltransferase: MNY58_05985.
- L-Glutamate 5-semialdehyde => L-Glutamate. L-Glutamate 5-semialdehyde + NAD+ + H2O <=> L-Glutamate + NADH + H+ (R00245, EC 1.2.1.88). Catalysed by 1-pyrroline-5-carboxylate dehydrogenase: pruA.
- (S)-1-Pyrroline-5-carboxylate => L-Glutamate. (S)-1-Pyrroline-5-carboxylate + NAD+ + 2 H2O <=> L-Glutamate + NADH + H+ (R00707, EC 1.2.1.88). Catalysed by 1-pyrroline-5-carboxylate dehydrogenase: pruA.
- L-1-Pyrroline-3-hydroxy-5-carboxylate => Hydroxyproline. Hydroxyproline + NAD+ <=> L-1-Pyrroline-3-hydroxy-5-carboxylate + NADH + H+ (R03291, EC 1.5.1.2). Catalysed by pyrroline-5-carboxylate reductase: proC.
- L-1-Pyrroline-3-hydroxy-5-carboxylate => Hydroxyproline. Hydroxyproline + NADP+ <=> L-1-Pyrroline-3-hydroxy-5-carboxylate + NADPH + H+ (R03293, EC 1.5.1.2). Catalysed by pyrroline-5-carboxylate reductase: proC.
- L-4-Hydroxyglutamate semialdehyde => L-erythro-4-Hydroxyglutamate. L-erythro-4-Hydroxyglutamate + NADH + H+ <=> L-4-Hydroxyglutamate semialdehyde + NAD+ + H2O (R05051, EC 1.2.1.88). Catalysed by 1-pyrroline-5-carboxylate dehydrogenase: pruA.
- L-erythro-4-Hydroxyglutamate => (4R)-4-Hydroxy-2-oxoglutarate. D-Aspartate + (4R)-4-Hydroxy-2-oxoglutarate <=> Oxaloacetate + L-erythro-4-Hydroxyglutamate (R05053, EC 2.6.1.21). Catalysed by D-alanine transaminase: dat (MNY58_05835).
- L-1-Pyrroline-3-hydroxy-5-carboxylate => L-erythro-4-Hydroxyglutamate. L-1-Pyrroline-3-hydroxy-5-carboxylate + NAD+ + 2 H2O <=> L-erythro-4-Hydroxyglutamate + NADH + H+ (R04444, EC 1.2.1.88). Catalysed by 1-pyrroline-5-carboxylate dehydrogenase: pruA.
- L-1-Pyrroline-3-hydroxy-5-carboxylate => L-erythro-4-Hydroxyglutamate. L-1-Pyrroline-3-hydroxy-5-carboxylate + NADP+ + 2 H2O <=> L-erythro-4-Hydroxyglutamate + NADPH + H+ (R04445, EC 1.2.1.88). Catalysed by 1-pyrroline-5-carboxylate dehydrogenase: pruA.

## Modules complete in this genome
- Proline degradation, proline => glutamate (M00970)
- Proline metabolism (M00972)
